A KEGG organism pathway
Organism: Acinetobacter suaedae (Prokaryotes > Bacteria > other Gammaproteobacteria > Acinetobacter)
Projected from a reference pathway through KEGG orthologs, so not all of it need apply to this organism.
Only part of this genome's gene assignments is listed here.

## Reactions
- Vanillate => 3,4-Dihydroxybenzoate. Vanillate + Oxygen + NADH + H+ <=> 3,4-Dihydroxybenzoate + NAD+ + H2O + Formaldehyde (R05274, EC 1.14.13.82). Catalysed by vanillate monooxygenase ferredoxin subunit: F2A31_03655.
- Crotonoyl-CoA => (S)-3-Hydroxybutanoyl-CoA. (S)-3-Hydroxybutanoyl-CoA <=> Crotonoyl-CoA + H2O (R03026, EC 4.2.1.17). Catalysed by enoyl-CoA hydratase: F2A31_07800, F2A31_15070.
- Thiobenzamide => Thiobenzamide S-oxide. Thiobenzamide + Oxygen + NADPH + H+ <=> Thiobenzamide S-oxide + NADP+ + H2O (R07836, EC 1.14.13.-). Catalysed by monooxygenase: F2A31_11085.
- Thiobenzamide S-oxide => Thiobenzamide S,S-dioxide. Thiobenzamide S-oxide + NADPH + H+ + Oxygen <=> Thiobenzamide S,S-dioxide + NADP+ + H2O (R07837, EC 1.14.13.-). Catalysed by monooxygenase: F2A31_11085.
- Benzamide => Benzoate. Benzamide + H2O <=> Benzoate + Ammonia (R05590, EC 3.5.1.4). Catalysed by amidase: F2A31_08665.

The pathway described above: Aminobenzoate degradation - Acinetobacter suaedae
KEGG pathway asue00627
Class: Metabolism > Xenobiotics biodegradation and metabolism
